MapMan bin: RNA processing > organelle machinery > ribonuclease activities > endoribonuclease (CSP41)
Species: Brassica oleracea
Database: MapMan bin assignment (PLAZA 5.0)
Identifier: 16.11.1.5
Parent bin: RNA processing > organelle machinery > ribonuclease activities

Genes assigned to this bin (2):
- BolC4t24540H
- BolC5t29491H
